A KEGG organism pathway
Organism: Butyricimonas faecalis (Prokaryotes > Bacteria > Bacteroidota > Butyricimonas)
The steps and any description are KEGG's general ones. This genome's genes are matched to them by orthology.

## Reaction sequence 1
1) Pantothenate => D-4'-Phosphopantothenate. ATP + Pantothenate <=> ADP + D-4'-Phosphopantothenate (R03018, EC 2.7.1.33). Catalysed by type III pantothenate kinase: D8S85_16885.
2) D-4'-Phosphopantothenate => (R)-4'-Phosphopantothenoyl-L-cysteine. CTP + D-4'-Phosphopantothenate + L-Cysteine <=> CMP + Diphosphate + (R)-4'-Phosphopantothenoyl-L-cysteine (R04231, EC 6.3.2.5). Catalysed by phosphopantothenoylcysteine decarboxylase / phosphopantothenate---cysteine ligase: coaBC (D8S85_08000).
3) (R)-4'-Phosphopantothenoyl-L-cysteine => Pantetheine 4'-phosphate. (R)-4'-Phosphopantothenoyl-L-cysteine <=> Pantetheine 4'-phosphate + CO2 (R03269, EC 4.1.1.36). Catalysed by phosphopantothenoylcysteine decarboxylase / phosphopantothenate---cysteine ligase: coaBC.
4) Pantetheine 4'-phosphate <=> Dephospho-CoA. ATP + Pantetheine 4'-phosphate <=> Diphosphate + Dephospho-CoA (R03035, EC 2.7.7.3). Catalysed by pantetheine-phosphate adenylyltransferase: D8S85_06670.
5) Dephospho-CoA => CoA. ATP + Dephospho-CoA <=> ADP + CoA (R00130, EC 2.7.1.24). Catalysed by dephospho-CoA kinase: D8S85_08635.

## Reaction sequence 2 (genes listed for only part of it)
1) L-Valine <=> 3-Methyl-2-oxobutanoic acid. L-Valine + 2-Oxoglutarate <=> 3-Methyl-2-oxobutanoic acid + L-Glutamate (R01214, EC 2.6.1.42). Catalysed by branched-chain amino acid aminotransferase: D8S85_02170.
2) 3-Methyl-2-oxobutanoic acid => 2-Dehydropantoate. 5,10-Methylenetetrahydrofolate + 3-Methyl-2-oxobutanoic acid + H2O <=> Tetrahydrofolate + 2-Dehydropantoate (R01226, EC 2.1.2.11). Catalysed by 3-methyl-2-oxobutanoate hydroxymethyltransferase: panB (D8S85_06560).
3) 2-Dehydropantoate <=> (R)-Pantoate. Reaction R02472. No gene is listed for this step.
4) New starting compound: L-Aspartate => beta-Alanine. L-Aspartate <=> beta-Alanine + CO2 (R00489, EC 4.1.1.11). Catalysed by aspartate 1-decarboxylase: D8S85_13045.
5) (R)-Pantoate + beta-Alanine => Pantothenate. ATP + (R)-Pantoate + beta-Alanine <=> AMP + Diphosphate + Pantothenate (R02473, EC 6.3.2.1). Catalysed by pantoate--beta-alanine ligase: D8S85_13040.

## Further reactions
3-Aminopropanal => beta-Alanine. 3-Aminopropanal + NAD+ + H2O <=> beta-Alanine + NADH + H+ (R00904, EC 1.2.1.3). Catalysed by aldehyde dehydrogenase (NAD+): D8S85_09550.
CoA + Apo-[acyl-carrier protein] => Acyl-carrier protein + Adenosine 3',5'-bisphosphate. CoA + Apo-[acyl-carrier protein] <=> Adenosine 3',5'-bisphosphate + Acyl-carrier protein (R01625, EC 2.7.8.-). Catalysed by 4'-phosphopantetheinyl transferase: D8S85_10990.
Acyl-carrier protein => Pantetheine 4'-phosphate + Apo-[acyl-carrier protein]. Acyl-carrier protein + H2O <=> Pantetheine 4'-phosphate + Apo-[acyl-carrier protein] (R01623, EC 3.1.4.14). Catalysed by acyl carrier protein phosphodiesterase: D8S85_05335.
Pantetheine => Pantetheine 4'-phosphate. ATP + Pantetheine <=> ADP + Pantetheine 4'-phosphate (R02971, EC 2.7.1.33). Catalysed by type III pantothenate kinase: D8S85_16885.
N-((R)-Pantothenoyl)-L-cysteine => (R)-4'-Phosphopantothenoyl-L-cysteine. ATP + N-((R)-Pantothenoyl)-L-cysteine <=> ADP + (R)-4'-Phosphopantothenoyl-L-cysteine (R04391, EC 2.7.1.33). Catalysed by type III pantothenate kinase: D8S85_16885.

The pathway described above: Pantothenate and CoA biosynthesis - Butyricimonas faecalis
KEGG pathway buy00770
Class: Metabolism > Metabolism of cofactors and vitamins

## Modules complete in this genome
Coenzyme A biosynthesis, pantothenate => CoA (M00120)
